Riboflavin metabolism in Vandammella animalimorsus
Subsystem of 2029117.3 (emmamglass/ProbioticsAndWomensHealth), a genome-scale metabolic model of Vandammella animalimorsus. It holds 10 reactions and 7 genes.
The model file names no subsystems; reactions are grouped by the subsystem or pathway that their identifiers have in BiGG, VMH, KEGG or MetaCyc, so a group may be only a fragment of its pathway.
Identifiers like cof:FOZ74_12140 are KEGG genes, often of other species, which seem to stand in for this genome's matching genes.

1. 5-Amino-6-(5-Phosphoribitylamino)Uracil:Nadp+ 1'-Oxidoreductase (rxn33143_c), EC 1.1.1.193
   5-Amino-6--5-phosphoribitylaminouracil + NADP <-> NADPH + H+ + 5-Amino-6--5-phosphoribosylaminouracil  (cytosol)
   Genes: cof:FOZ74_12140

2. 5-amino-6-(5-phosphoribitylamino)uracil phosphatase (rxn31834_c), EC 3.1.3.-, 3.1.3.104
   H2O + 5-Amino-6--5-phosphoribitylaminouracil -> Phosphate + 4--1-D-Ribitylamino-5-aminouracil  (cytosol)
   Genes: adn:Alide_1922

3. 5-amino-6-(D-ribitylamino)uracil butanedionetransferase (rxn32021_c), EC 2.5.1.78
   4--1-D-Ribitylamino-5-aminouracil + 3-4-dihydroxy-2-butanone4-phosphate -> 6-7-Dimethyl-8--1-D-ribityllumazine + 2 H2O + Phosphate + H+  (cytosol)
   Genes: dih:G7047_04170

4. 6,7-Dimethyl-8-(1-D-ribityl)lumazine:6,7-dimethyl-8-(1-D-ribityl) (rxn32591_c), EC 2.5.1.9
   H+ + 2 6-7-Dimethyl-8--1-D-ribityllumazine -> Riboflavin + 4--1-D-Ribitylamino-5-aminouracil  (cytosol)
   Genes: oto:ADJ79_08595

5. ATP:riboflavin 5'-phosphotransferase (rxn32424_c), EC 2.7.1.26
   Riboflavin + ATP <-> ADP + FMN  (cytosol)
   Genes: vam:C4F17_12625 or sbr:SY1_23010

6. ATP:FMN adenylyltransferase (rxn33129_c), EC 2.7.7.2
   ATP + FMN -> PPi + FAD  (cytosol)
   Genes: vam:C4F17_12625 or sbr:SY1_23010

7. Fmn Hydrolase (rxn38689_c), EC 3.1.3.-, 3.1.3.102, 3.1.3.2
   H2O + FMN -> Phosphate + H+ + Riboflavin  (cytosol)
   Genes: adn:Alide_1922

8. 3,4-Dihydroxy-2-butanone 4-phosphate synthase (rxn32814_c), EC 4.1.99.12
   D-Ribulose5-phosphate -> Formate + H+ + 3-4-dihydroxy-2-butanone4-phosphate  (cytosol)
   Genes: adn:Alide_2004

9. GTP 7,8-8,9-dihydrolase (diphosphate-forming) (rxn32287_c), EC 3.5.4.25
   3 H2O + GTP -> PPi + Formate + 3 H+ + 2,5-Diamino-6-(5'-phosphoribosylamino)-4-pyrimidineone  (cytosol)
   Genes: adn:Alide_2004

10. 2,5-Diamino-6-hydroxy-4-(5-phosphoribosylamino)-pyrimidine 2-aminohydrolase (rxn32932_c), EC 3.5.4.26
   2,5-Diamino-6-(5'-phosphoribosylamino)-4-pyrimidineone + H2O + H+ -> 5-Amino-6--5-phosphoribosylaminouracil + NH3  (cytosol)
   Genes: cof:FOZ74_12140